# Lysine degradation - Lentzea xerophila
KEGG pathway lxr00310
Organism: Lentzea xerophila (Prokaryotes > Bacteria > Actinomycetota > Lentzea)
Projected from a reference pathway through KEGG orthologs, so not all of it need apply to this organism.
Only part of this genome's gene assignments is listed here.
Class: Metabolism > Amino acid metabolism

Reactions:
- 5-Aminopentanoate <=> 5-Oxopentanoate. 5-Aminopentanoate + 2-Oxoglutarate <=> 5-Oxopentanoate + L-Glutamate (R02274, EC 2.6.1.48). Catalysed by 4-aminobutyrate aminotransferase / (S)-3-amino-2-methylpropionate transaminase / 5-aminovalerate transaminase: gabT (ACRSBM_10475).
- (S)-2-Hydroxyglutarate => 2-Oxoglutarate. (S)-2-Hydroxyglutarate + Quinone <=> 2-Oxoglutarate + Hydroquinone (R12217, EC 1.1.5.13). Catalysed by (S)-2-hydroxyglutarate dehydrogenase: lhgO (ACRSBM_39565).
- Acetoacetyl-CoA => Acetyl-CoA. 2 Acetyl-CoA <=> CoA + Acetoacetyl-CoA (R00238, EC 2.3.1.9). Catalysed by acetyl-CoA C-acetyltransferase: ACRSBM_06240.
- [Dihydrolipoyllysine-residue succinyltransferase] S-glutaryldihydrolipoyllysine => Glutaryl-CoA. Glutaryl-CoA + Enzyme N6-(dihydrolipoyl)lysine <=> CoA + [Dihydrolipoyllysine-residue succinyltransferase] S-glutaryldihydrolipoyllysine (R02571, EC 2.3.1.61). Catalysed by 2-oxoglutarate dehydrogenase E2 component (dihydrolipoamide succinyltransferase): ACRSBM_27410.
- Enzyme N6-(dihydrolipoyl)lysine => Enzyme N6-(lipoyl)lysine. Enzyme N6-(dihydrolipoyl)lysine + NAD+ <=> Enzyme N6-(lipoyl)lysine + NADH + H+ (R07618, EC 1.8.1.4). Catalysed by dihydrolipoyl dehydrogenase: lpdA (ACRSBM_02700), lpdA (ACRSBM_30170).
- (3S,5S)-3,5-Diaminohexanoate <=> (S)-5-Amino-3-oxohexanoic acid. (3S,5S)-3,5-Diaminohexanoate + H2O + NAD+ <=> (S)-5-Amino-3-oxohexanoic acid + Ammonia + NADH + H+ (R03349, EC 1.4.1.11). Catalysed by L-erythro-3,5-diaminohexanoate dehydrogenase: ACRSBM_20765.
